Protein homeostasis > ubiquitin-proteasome system > ubiquitin-fold protein conjugation > RUB/NEDD8 conjugation (neddylation) > RUB ligase E3 activities > RUB ligase E3 protein (DCN1)
Oryza sativa ssp. indica, MapMan bin assignment (PLAZA 5.0)

Identifier: 19.2.2.3.4.2
Parent bin: Protein homeostasis > ubiquitin-proteasome system > ubiquitin-fold protein conjugation > RUB/NEDD8 conjugation (neddylation) > RUB ligase E3 activities

Genes assigned to this bin (1):
- OsR498G0611948000.01
